L-methionine biosynthesis via de novo pathway in Taishania pollutisoli

Class: Amino-acid biosynthesis. Proteins placed by automatic annotation (unreviewed entries).

Sub-pathway: L-homocysteine from O-succinyl-L-homoserine
Step 1 of 1. Genes: metZ (H9Y05_04165, A0A8J6TST5)
  O-succinyl-L-homoserine + hydrogen sulfide = L-homocysteine + succinate [RHEA:27826]

Sub-pathway: L-homoserine from L-aspartate
Step 1 of 3: aspartate kinase (EC 2.7.2.4). Genes: H9Y05_15685 (A0A8J6PGG9), H9Y05_03495 (A0A8J6U1T3)
  L-aspartate + ATP = 4-phospho-L-aspartate + ADP [RHEA:23776]
Step 2 of 3: aspartate-semialdehyde dehydrogenase (EC 1.2.1.11). Genes: asd (H9Y05_07130, A0A8J6TXA6)
  L-aspartate 4-semialdehyde + phosphate + NADP(+) = 4-phospho-L-aspartate + NADPH + H(+) [RHEA:24284]
Step 3 of 3: homoserine dehydrogenase (EC 1.1.1.3). Genes: H9Y05_04155 (A0A8J6TS14)
  L-homoserine + NADP(+) = L-aspartate 4-semialdehyde + NADPH + H(+) [RHEA:15761]

Sub-pathway: L-methionine from L-homocysteine (MetH route)
Step 1 of 1: methionine synthase (EC 2.1.1.13). Genes: metH (H9Y05_01575, A0A8J6TRK7)
  (6S)-5-methyl-5,6,7,8-tetrahydrofolate + L-homocysteine = (6S)-5,6,7,8-tetrahydrofolate + L-methionine [RHEA:11172]

Sub-pathway: O-acetyl-L-homoserine from L-homoserine
Step 1 of 1: homoserine O-acetyltransferase (EC 2.3.1.31). Genes: metX (H9Y05_04150, A0A8J6PHI4)
  L-homoserine + acetyl-CoA = O-acetyl-L-homoserine + CoA [RHEA:13701]
